KBase model GCF_000010085.1: Ubiquinone and other terpenoid-quinone biosynthesis
Organism: Sodalis glossinidius str. 'morsitans'
17 reactions and 16 genes.
The model file names no subsystems; reactions are grouped by the subsystem or pathway that their identifiers have in BiGG, VMH, KEGG or MetaCyc, so a group may be only a fragment of its pathway.

1. L-Tyrosine:2-oxoglutarate aminotransferase (rxn00527_c0), EC 2.6.1.1, 2.6.1.5, 2.6.1.57
   2-Oxoglutarate + L-Tyrosine <=> L-Glutamate + p-hydroxyphenylpyruvate  (cytosol)
   Genes: SGP1_RS08610 or SGP1_RS19675 or SGP1_RS09665
   KEGG R00734

2. 4-Hydroxyphenylpyruvate:oxygen oxidoreductase (hydroxylating,decarboxylating) (rxn01827_c0), EC 1.13.11.27
   O2 + p-hydroxyphenylpyruvate <=> CO2 + Homogentisate  (cytosol)
   Genes: SGP1_RS08165
   KEGG R02521

3. chorismate pyruvate-lyase (4-hydroxybenzoate-forming) (rxn00966_c0), EC 4.1.3.40
   Chorismate => Pyruvate + 4-Hydroxybenzoate  (cytosol)
   Genes: SGP1_RS19770
   KEGG R01302

4. solanesyl-diphosphate:4-hydroxybenzoate nonaprenyltransferase (rxn05034_c0), EC 2.5.1.39
   4-Hydroxybenzoate + Solanesyl diphosphate <=> PPi + H+ + Nonaprenyl-4-hydroxybenzoate  (cytosol)
   Genes: SGP1_RS19765
   KEGG R07273

5. all-trans-octaprenyl-diphosphate:4-hydroxybenzoate 3-octaprenyltransferase (rxn03893_c0), EC 2.5.1.-, 2.5.1.39
   4-Hydroxybenzoate + Farnesylfarnesylgeraniol => PPi + H+ + 3-Octaprenyl-4-hydroxybenzoate  (cytosol)
   Genes: SGP1_RS19765
   KEGG R05615

6. 3-octaprenyl-4-hydroxybenzoate carboxy-lyase (rxn03393_c0), EC 4.1.1.-
   H+ + 3-Octaprenyl-4-hydroxybenzoate => CO2 + 2-Octaprenylphenol  (cytosol)
   Genes: SGP1_RS00985 or (SGP1_RS03160 and SGP1_RS14650)
   KEGG R04986

7. rxn03394 (rxn03394_c0), EC 1.14.13.-
   NADPH + O2 + H+ + 2-Octaprenylphenol => H2O + NADP + 2-Octaprenyl-6-hydroxyphenol  (cytosol)
   Genes: SGP1_RS00960
   KEGG R04987

8. S-adenosyl-L-methionine:3-(all-trans-octaprenyl)benzene-1,2-diol 2-O-methyltransferase (rxn03395_c0), EC 2.1.1.222
   S-Adenosyl-L-methionine + 2-Octaprenyl-6-hydroxyphenol <=> S-Adenosyl-homocysteine + H+ + 2-Octaprenyl-6-methoxyphenol  (cytosol)
   Genes: SGP1_RS14390
   KEGG R04988

9. 3-demethylubiquinone-9 3-o-methyltransferase (rxn11946_c0), EC 2.1.1.64
   S-Adenosyl-L-methionine + 2-Octaprenyl-3-methyl-5-hydroxy-6-methoxy-1,4-benzoquinone <=> S-Adenosyl-homocysteine + H+ + Ubiquinone-8  (cytosol)
   Genes: SGP1_RS14390
   KEGG R05614

10. rxn03397_c0, EC 2.1.1.201
   S-Adenosyl-L-methionine + 2-Octaprenyl-6-methoxy-1,4-benzoquinone => S-Adenosyl-homocysteine + H+ + 2-Octaprenyl-3-methyl-6-methoxy-1,4-benzoquinone  (cytosol)
   KEGG R04990

11. 2-Octaprenyl-3-methyl-6-methoxy-1,4-benzoquinone ,NADPH2:oxygen oxidoreductase (rxn04139_c0), EC 1.14.13.-
   NADPH + O2 + H+ + 2-Octaprenyl-3-methyl-6-methoxy-1,4-benzoquinone => H2O + NADP + 2-Octaprenyl-3-methyl-5-hydroxy-6-methoxy-1,4-benzoquinone  (cytosol)
   Genes: SGP1_RS07125
   KEGG R06146

12. Chorismate hydroxymutase (rxn01258_c0), EC 5.4.4.2, 5.4.99.6
   Chorismate => Isochorismate  (cytosol)
   KEGG R01717

13. 2-succinyl-5-enolpyruvyl-6-hydroxy-3-cyclohexene-1-carboxylate synthase (rxn11702_c0), EC 2.2.1.9
   2-Oxoglutarate + H+ + Isochorismate => CO2 + 2-Succinyl-5-enolpyruvyl-6-hydroxy-3-cyclohexene-1-carboxylate  (cytosol)
   Genes: SGP1_RS24480 and SGP1_RS24485
   KEGG R08165

14. 2-succinyl-6-hydroxy-2,4-cyclohexadiene-1-carboxylate synthase (rxn11703_c0), EC 4.2.99.20
   2-Succinyl-5-enolpyruvyl-6-hydroxy-3-cyclohexene-1-carboxylate => Pyruvate + SHCHC  (cytosol)
   KEGG R08166

15. (1R,6R)-6-hydroxy-2-succinylcyclohexa-2,4-diene-1-carboxylate hydrolyase (2-succinylbenzoate-forming) (rxn02832_c0), EC 4.2.1.113
   SHCHC => H2O + Succinylbenzoate  (cytosol)
   Genes: SGP1_RS14440
   KEGG R04031

16. O-Succinylbenzoate:CoA ligase (AMP-forming) (rxn02831_c0), EC 6.2.1.26
   ATP + CoA + Succinylbenzoate => PPi + AMP + H+ + Succinylbenzoyl-CoA  (cytosol)
   Genes: SGP1_RS24465
   KEGG R04030

17. O-Succinylbenzoyl-CoA 1,4-dihydroxy-2-naphthoate-lyase (rxn02898_c0), EC 4.1.3.36
   Succinylbenzoyl-CoA => CoA + 1-4-Dihydroxy-2-naphthoate  (cytosol)
   KEGG R04150

Genes: SGP1_RS14390, SGP1_RS19765, SGP1_RS08610, SGP1_RS19675, SGP1_RS09665, SGP1_RS19770, SGP1_RS07125, SGP1_RS08165, SGP1_RS00985, SGP1_RS03160, SGP1_RS14650, SGP1_RS24480, SGP1_RS24485, SGP1_RS00960, SGP1_RS24465, SGP1_RS14440